DNA damage response > homologous recombination repair (HR) > Smc5-Smc6 complex > NSE1-NSE3-NSE4 subcomplex > Kleisin-like bridging component NSE4
Chenopodium quinoa, MapMan bin assignment (MapMan store resource 546)

Identifier: 14.3.4.2.1
Parent bin: DNA damage response > homologous recombination repair (HR) > Smc5-Smc6 complex > NSE1-NSE3-NSE4 subcomplex

Genes assigned to this bin (4):
aur62000048-ra, aur62012041-ra, aur62015380-ra, aur62019221-ra
